NAD(+) biosynthesis in Corallincola holothuriorum

Class: Cofactor biosynthesis. Proteins placed by automatic annotation (unreviewed entries).

Sub-pathway: iminoaspartate from L-aspartate (oxidase route)
Step 1 of 1: L-aspartate oxidase (EC 1.4.3.16). Genes: DU002_05120 (A0A368NMP4)
  L-aspartate + O2 = iminosuccinate + H2O2 [RHEA:25876]

Sub-pathway: nicotinate D-ribonucleotide from nicotinate
Step 1 of 1: nicotinate phosphoribosyltransferase (EC 6.3.4.21). Genes: pncB (DU002_13225, A0A368NH86)
  5-phospho-alpha-D-ribose 1-diphosphate + nicotinate + ATP + H2O = nicotinate beta-D-ribonucleotide + ADP + phosphate + diphosphate [RHEA:36163]

Sub-pathway: deamido-NAD(+) from nicotinate D-ribonucleotide
Step 1 of 1: nicotinate-nucleotide adenylyltransferase (EC 2.7.7.18). Genes: DU002_13215 (A0A368NH70)
  nicotinate beta-D-ribonucleotide + ATP + H(+) = deamido-NAD(+) + diphosphate [RHEA:22860]

Sub-pathway: NAD(+) from deamido-NAD(+) (L-Gln route)
Step 1 of 1: NAD(+) synthase (glutamine-hydrolyzing) (EC 6.3.5.1). Genes: nadE (DU002_13230, A0A368NDU3)
  deamido-NAD(+) + L-glutamine + ATP + H2O = L-glutamate + AMP + diphosphate + NAD(+) + H(+) [RHEA:24384]

Not placed at a step:
Other members. Genes: DU002_11045 (A0A368NIJ0), DU002_09745 (A0A368NL80)
